Organism: Canis lupus familiaris

Receptors in cell-cell communication lists:
- FZD8: listed by ConnectomeDB2025; inferred from the human pair; PMID 16543246
- LGR4: listed by ConnectomeDB2025; inferred from the human pair; PMID 21693646, 21727895
- LGR5: listed by ConnectomeDB2025; inferred from the human pair; PMID 21693646, 21727895
- LGR6: listed by ConnectomeDB2025; inferred from the human pair; PMID 21727895
- LRP6: listed by ConnectomeDB2025; inferred from the human pair; PMID 16543246
- SDC4: listed by ConnectomeDB2025; inferred from the human pair; PMID 21397842

Ligand: RSPO3